Pathway: Histidine metabolism - Flexistipes sinusarabici
KEGG pathway fsi00340
Organism: Flexistipes sinusarabici (Prokaryotes > Bacteria > Deferribacterota > Flexistipes)
The steps and any description are KEGG's general ones. This genome's genes are matched to them by orthology.
Class: Metabolism > Amino acid metabolism

Histidine biosynthesis, PRPP => histidine (module M00026, partly present)
Step 1: 5-Phospho-alpha-D-ribose 1-diphosphate <=> 1-(5-Phospho-D-ribosyl)-ATP. 1-(5-Phospho-D-ribosyl)-ATP + Diphosphate <=> ATP + 5-Phospho-alpha-D-ribose 1-diphosphate (R01071, EC 2.4.2.17). Catalysed by ATP phosphoribosyltransferase: Flexsi_1952; ATP phosphoribosyltransferase regulatory subunit: Flexsi_0624.
Step 2: 1-(5-Phospho-D-ribosyl)-ATP => Phosphoribosyl-AMP. 1-(5-Phospho-D-ribosyl)-ATP + H2O <=> Phosphoribosyl-AMP + Diphosphate (R04035, EC 3.6.1.31). Catalysed by phosphoribosyl-ATP pyrophosphohydrolase: Flexsi_2217.
Step 3: Phosphoribosyl-AMP => 5-(5-Phospho-D-ribosylaminoformimino)-1-(5-phosphoribosyl)-imidazole-4-carboxamide. Phosphoribosyl-AMP + H2O <=> 5-(5-Phospho-D-ribosylaminoformimino)-1-(5-phosphoribosyl)-imidazole-4-carboxamide (R04037, EC 3.5.4.19). Catalysed by phosphoribosyl-AMP cyclohydrolase: Flexsi_0509.
Step 4: 5-(5-Phospho-D-ribosylaminoformimino)-1-(5-phosphoribosyl)-imidazole-4-carboxamide <=> N-(5'-Phospho-D-1'-ribulosylformimino)-5-amino-1-(5''-phospho-D-ribosyl)-4-imidazolecarboxamide (R04640, EC 5.3.1.16). Catalysed by phosphoribosylformimino-5-aminoimidazole carboxamide ribotide isomerase: Flexsi_2138.
Step 5: N-(5'-Phospho-D-1'-ribulosylformimino)-5-amino-1-(5''-phospho-D-ribosyl)-4-imidazolecarboxamide => D-erythro-1-(Imidazol-4-yl)glycerol 3-phosphate. N-(5'-Phospho-D-1'-ribulosylformimino)-5-amino-1-(5''-phospho-D-ribosyl)-4-imidazolecarboxamide + L-Glutamine <=> D-erythro-1-(Imidazol-4-yl)glycerol 3-phosphate + 1-(5'-Phosphoribosyl)-5-amino-4-imidazolecarboxamide + L-Glutamate (R04558, EC 4.3.2.10). Catalysed by imidazole glycerol-phosphate synthase subunit HisF: Flexsi_2218; imidazole glycerol-phosphate synthase subunit HisH: Flexsi_2137.
Step 6: D-erythro-1-(Imidazol-4-yl)glycerol 3-phosphate => 3-(Imidazol-4-yl)-2-oxopropyl phosphate. D-erythro-1-(Imidazol-4-yl)glycerol 3-phosphate <=> 3-(Imidazol-4-yl)-2-oxopropyl phosphate + H2O (R03457, EC 4.2.1.19). Catalysed by imidazoleglycerol-phosphate dehydratase: Flexsi_2136.
Step 7: 3-(Imidazol-4-yl)-2-oxopropyl phosphate <=> L-Histidinol phosphate. L-Histidinol phosphate + 2-Oxoglutarate <=> 3-(Imidazol-4-yl)-2-oxopropyl phosphate + L-Glutamate (R03243, EC 2.6.1.9). Catalysed by histidinol-phosphate aminotransferase: Flexsi_1843.
Step 8: L-Histidinol phosphate => L-Histidinol. Reaction R03013. No gene is listed for this step.
Step 9: L-Histidinol => L-Histidinal. L-Histidinol + NAD+ <=> L-Histidinal + NADH + H+ (R03012, EC 1.1.1.23). Catalysed by histidinol dehydrogenase: Flexsi_0447.
Step 10: L-Histidinal => L-Histidine. L-Histidinal + H2O + NAD+ <=> L-Histidine + NADH + H+ (R01163, EC 1.1.1.23). Catalysed by histidinol dehydrogenase: Flexsi_0447.

Compounds on the reference map, across all species
L-Glutamate; 2-Oxoglutarate; L-Aspartate; 5-Phospho-alpha-D-ribose 1-diphosphate; L-Histidine; Carnosine; Histamine; N-Formimino-L-glutamate; Urocanate; L-Histidinol; N-Formyl-L-aspartate; N-Formyl-L-glutamate; L-Histidinol phosphate; N(pi)-Methyl-L-histidine; beta-Alanyl-N(pi)-methyl-L-histidine; 3-(Imidazol-4-yl)-2-oxopropyl phosphate; L-Histidinal; 1-(5-Phospho-D-ribosyl)-ATP; Phosphoribosyl-AMP; Imidazole-4-acetate; Imidazol-5-yl-pyruvate; N-Formimino-L-aspartate; 4-Imidazolone-5-propanoate; 1-(5-Phosphoribosyl)imidazole-4-acetate; D-erythro-1-(Imidazol-4-yl)glycerol 3-phosphate; 1-(5'-Phosphoribosyl)-5-amino-4-imidazolecarboxamide; 5-(5-Phospho-D-ribosylaminoformimino)-1-(5-phosphoribosyl)-imidazole-4-carboxamide; N-(5'-Phospho-D-1'-ribulosylformimino)-5-amino-1-(5''-phospho-D-ribosyl)-4-imidazolecarboxamide; N-Methylhistamine; Imidazole-4-acetaldehyde; (1-Ribosylimidazole)-4-acetate; 4-Imidazolone-5-acetate; 4-(beta-Acetylaminoethyl)imidazole; Hydantoin-5-propionate; Imidazole lactate; Ergothioneine; Thiourocanic acid; 4-Oxoglutaramate; Hercynine; Methylimidazole acetaldehyde; Methylimidazoleacetic acid; N-Carbamyl-L-glutamate; Isoglutamine; Formylisoglutamine; Dihydrourocanate; S-(Hercyn-2-yl)-L-cysteine S-oxide; gamma-L-Glutamyl-S-(hercyn-2-yl)-L-cysteine S-oxide

Related pathways
- Pentose phosphate pathway; Purine metabolism; Alanine, aspartate and glutamate metabolism
